# Thiamine metabolism - Atlantibacter hermannii
KEGG pathway ahn00730
Organism: Atlantibacter hermannii (Prokaryotes > Bacteria > Enterobacteria > Atlantibacter)
Genes are placed on KEGG's reference pathway by orthology. The organism may not use every step.
Class: Metabolism > Metabolism of cofactors and vitamins

Thiamine salvage pathway, HMP/HET => TMP (module M00899, complete in this genome)
Step 1: 5-(2-Hydroxyethyl)-4-methylthiazole => 4-Methyl-5-(2-phosphooxyethyl)thiazole. ATP + 5-(2-Hydroxyethyl)-4-methylthiazole <=> ADP + 4-Methyl-5-(2-phosphooxyethyl)thiazole (R04448, EC 2.7.1.50). Catalysed by hydroxyethylthiazole kinase: thiM (NCTC12129_01726).
Step 2: New starting compound: 4-Amino-5-hydroxymethyl-2-methylpyrimidine => 4-Amino-2-methyl-5-(phosphooxymethyl)pyrimidine. ATP + 4-Amino-5-hydroxymethyl-2-methylpyrimidine <=> ADP + 4-Amino-2-methyl-5-(phosphooxymethyl)pyrimidine (R03471, EC 2.7.1.49). Catalysed by hydroxymethylpyrimidine/phosphomethylpyrimidine kinase: thiD (NCTC12129_01727).
Step 3: 4-Amino-2-methyl-5-(phosphooxymethyl)pyrimidine => 4-Amino-5-hydroxymethyl-2-methylpyrimidine diphosphate. ATP + 4-Amino-2-methyl-5-(phosphooxymethyl)pyrimidine <=> ADP + 4-Amino-5-hydroxymethyl-2-methylpyrimidine diphosphate (R04509, EC 2.7.4.7). Catalysed by hydroxymethylpyrimidine/phosphomethylpyrimidine kinase: thiD.
Step 4: 4-Amino-5-hydroxymethyl-2-methylpyrimidine diphosphate + 4-Methyl-5-(2-phosphooxyethyl)thiazole => Thiamin monophosphate. 4-Amino-5-hydroxymethyl-2-methylpyrimidine diphosphate + 4-Methyl-5-(2-phosphooxyethyl)thiazole <=> Diphosphate + Thiamin monophosphate (R03223, EC 2.5.1.3). Catalysed by thiamine-phosphate pyrophosphorylase: thiE (NCTC12129_04657).

Thiamine biosynthesis, prokaryotes, AIR (+ DXP/tyrosine) => TMP/TPP (module M00127, partly present)
Step 1: Sulfur-carrier protein => Adenylyl-[sulfur-carrier protein]. Reaction R07459. No gene is listed for this step.
Step 2: Adenylyl-[sulfur-carrier protein] => Thiocarboxy-[sulfur-carrier protein]. [Enzyme]-S-sulfanylcysteine + Adenylyl-[sulfur-carrier protein] + Reduced acceptor <=> AMP + Thiocarboxy-[sulfur-carrier protein] + [Enzyme]-cysteine + Acceptor (R07461, EC 2.8.1.4). Catalysed by tRNA uracil 4-sulfurtransferase: thiI_2 (NCTC12129_01210).
Step 3: New starting compound: L-Tyrosine => Iminoglycine. L-Tyrosine + S-Adenosyl-L-methionine + Reduced acceptor <=> Iminoglycine + 4-Cresol + 5'-Deoxyadenosine + L-Methionine + Acceptor (R10246, EC 4.1.99.19). Catalysed by 2-iminoacetate synthase: thiH_2 (NCTC12129_04662).
Step 4: 1-Deoxy-D-xylulose 5-phosphate + Iminoglycine + Thiocarboxy-[sulfur-carrier protein] => 2-[(2R,5Z)-2-Carboxy-4-methylthiazol-5(2H)-ylidene]ethyl phosphate. Reaction R10247. No gene is listed for this step.
Step 5: 2-[(2R,5Z)-2-Carboxy-4-methylthiazol-5(2H)-ylidene]ethyl phosphate => 2-(2-Carboxy-4-methylthiazol-5-yl)ethyl phosphate. Reaction R09977. No gene is listed for this step.
Step 6: New starting compound: Aminoimidazole ribotide => 4-Amino-2-methyl-5-(phosphooxymethyl)pyrimidine. Aminoimidazole ribotide + S-Adenosyl-L-methionine <=> 4-Amino-2-methyl-5-(phosphooxymethyl)pyrimidine + 5'-Deoxyadenosine + L-Methionine + Formate + CO (R03472, EC 4.1.99.17). Catalysed by phosphomethylpyrimidine synthase: thiC_2 (NCTC12129_04655).
Step 7: 4-Amino-2-methyl-5-(phosphooxymethyl)pyrimidine => 4-Amino-5-hydroxymethyl-2-methylpyrimidine diphosphate. Reaction R04509 (thiD), as in step 3 of module M00899.
Step 8: 4-Amino-5-hydroxymethyl-2-methylpyrimidine diphosphate + 2-(2-Carboxy-4-methylthiazol-5-yl)ethyl phosphate => Thiamin monophosphate. 4-Amino-5-hydroxymethyl-2-methylpyrimidine diphosphate + 2-(2-Carboxy-4-methylthiazol-5-yl)ethyl phosphate <=> Thiamin monophosphate + Diphosphate + CO2 (R10712, EC 2.5.1.3). Catalysed by thiamine-phosphate pyrophosphorylase: thiE.
Step 9: Thiamin monophosphate => Thiamin diphosphate. ATP + Thiamin monophosphate <=> ADP + Thiamin diphosphate (R00617, EC 2.7.4.16). Catalysed by thiamine-monophosphate kinase: thiL (NCTC12129_01203).

Further reactions
Thiamin monophosphate => Thiamine. Thiamin monophosphate + H2O <=> Thiamine + Orthophosphate (R02135, EC 3.1.3.100). Catalysed by ribosome biogenesis GTPase / thiamine phosphate phosphatase: rsgA (NCTC12129_04464).
Thiamin diphosphate => Thiamin monophosphate. Thiamin diphosphate + H2O <=> Thiamin monophosphate + Orthophosphate (R00615, EC 3.6.1.-). Catalysed by ribosome biogenesis GTPase / thiamine phosphate phosphatase: rsgA.
Thiamin diphosphate => Thiamin triphosphate. Thiamin diphosphate + ADP <=> Thiamin triphosphate + AMP (R11319, EC 2.7.4.3). Catalysed by adenylate kinase: adk (NCTC12129_03775).
Thiamine => Thiamin monophosphate. ATP + Thiamine <=> ADP + Thiamin monophosphate (R02134, EC 2.7.1.89). Catalysed by thiamine kinase: ycfN (NCTC12129_03103).
D-Glyceraldehyde 3-phosphate + Pyruvate => 1-Deoxy-D-xylulose 5-phosphate. Pyruvate + D-Glyceraldehyde 3-phosphate <=> 1-Deoxy-D-xylulose 5-phosphate + CO2 (R05636, EC 2.2.1.7). Catalysed by 1-deoxy-D-xylulose-5-phosphate synthase: dxs_1 (NCTC12129_01205).
[Enzyme]-cysteine + L-Cysteine => [Enzyme]-S-sulfanylcysteine. [Enzyme]-cysteine + L-Cysteine <=> [Enzyme]-S-sulfanylcysteine + L-Alanine (R07460, EC 2.8.1.7). Catalysed by cysteine desulfurase: iscS (NCTC12129_01296).

Modules complete in this genome
Thiamine salvage pathway, HMP/HET => TMP (M00899)
